# Nicotinate and nicotinamide metabolism - Haloferax volcanii SVX82
KEGG pathway hln00760
Organism: Haloferax volcanii SVX82 (Prokaryotes > Archaea > Methanobacteriota > Haloferax)
Projected from a reference pathway through KEGG orthologs, so not all of it need apply to this organism.
Class: Metabolism > Metabolism of cofactors and vitamins

NAD biosynthesis, aspartate => quinolinate => NAD (module M00115, partly present):
Step 1: L-Aspartate => Iminoaspartate. L-Aspartate + Oxygen <=> Iminoaspartate + Hydrogen peroxide (R00481, EC 1.4.3.16). Catalysed by L-aspartate oxidase: nadb (SVXHx_2018).
Step 2: Iminoaspartate => Quinolinate. Quinolinate + 2 H2O + Orthophosphate <=> Iminoaspartate + Glycerone phosphate (R04292, EC 2.5.1.72). Catalysed by quinolinate synthase: nada (SVXHx_2017).
Step 3: Quinolinate => Nicotinate D-ribonucleotide. Nicotinate D-ribonucleotide + Diphosphate + CO2 <=> Quinolinate + 5-Phospho-alpha-D-ribose 1-diphosphate (R03348, EC 2.4.2.19). Catalysed by nicotinate-nucleotide pyrophosphorylase (carboxylating): nadc (SVXHx_2019).
Step 4: Nicotinate D-ribonucleotide <=> Deamino-NAD+. ATP + Nicotinate D-ribonucleotide <=> Diphosphate + Deamino-NAD+ (R03005, EC 2.7.7.1). Catalysed by nicotinamide-nucleotide adenylyltransferase: nadm (SVXHx_0741).
Step 5: Deamino-NAD+ => NAD+. ATP + Deamino-NAD+ + Ammonia <=> AMP + Diphosphate + NAD+ (R00189, EC 6.3.1.5). Catalysed by NAD+ synthase: nade (SVXHx_2738).

Further reactions:
* Succinate semialdehyde => Succinate. Succinate semialdehyde + NAD+ + H2O <=> Succinate + NADH + H+ (R00713, EC 1.2.1.16). Catalysed by succinate-semialdehyde dehydrogenase / glutarate-semialdehyde dehydrogenase: gabd (SVXHx_3404).
* Succinate semialdehyde => Succinate. Succinate semialdehyde + NADP+ + H2O <=> Succinate + NADPH + H+ (R00714, EC 1.2.1.16, 1.2.1.79). Catalysed by succinate-semialdehyde dehydrogenase / glutarate-semialdehyde dehydrogenase: gabd.
* Nicotinate D-ribonucleotide <=> Nicotinate. Nicotinate D-ribonucleotide + Diphosphate + ADP + Orthophosphate <=> Nicotinate + 5-Phospho-alpha-D-ribose 1-diphosphate + ATP + H2O + H+ (R01724, EC 6.3.4.21). Catalysed by nicotinate phosphoribosyltransferase: pncb (SVXHx_2789).
* Nicotinate D-ribonucleotide => Nicotinate D-ribonucleoside. Nicotinate D-ribonucleotide + H2O <=> Nicotinate D-ribonucleoside + Orthophosphate (R03346, EC 3.1.3.5). Catalysed by 5'/3'-nucleotidase: surE (SVXHx_1277), surE (SVXHx_4258).
* Nicotinamide D-ribonucleotide <=> NAD+. ATP + Nicotinamide D-ribonucleotide <=> Diphosphate + NAD+ (R00137, EC 2.7.7.1). Catalysed by nicotinamide-nucleotide adenylyltransferase: nadm.
* NAD+ => NADP+. ATP + NAD+ <=> ADP + NADP+ (R00104, EC 2.7.1.23). Catalysed by NAD+ kinase: ppnk (SVXHx_0796), nadk (SVXHx_2251).
* NAD+ => Nicotinamide. NAD+ + Histone N6-acetyl-L-lysine + H2O <=> Nicotinamide + Histone-L-lysine + O-Acetyl-ADP-ribose + H+ (R10633, EC 2.3.1.286). Catalysed by NAD-dependent protein deacetylase/lipoamidase: npda (SVXHx_2373).
* NAD+ => Nicotinamide. NAD+ + Protein N6-acetyl-L-lysine + H2O <=> Nicotinamide + Protein lysine + O-Acetyl-ADP-ribose + H+ (R10634, EC 2.3.1.286). Catalysed by NAD-dependent protein deacetylase/lipoamidase: npda.
* Nicotinamide D-ribonucleotide => Nicotinate D-ribonucleotide. Nicotinamide D-ribonucleotide + H2O <=> Nicotinate D-ribonucleotide + Ammonia (R02322, EC 3.5.1.42). Catalysed by nicotinamide-nucleotide amidase: cina2 (SVXHx_0681).
* Nicotinamide D-ribonucleotide => Nicotinamide-beta-riboside. Nicotinamide D-ribonucleotide + H2O <=> Nicotinamide-beta-riboside + Orthophosphate (R02323, EC 3.1.3.5). Catalysed by 5'/3'-nucleotidase: surE.
